beta-Lactam resistance - Achromobacter insolitus
KEGG pathway ais01501
Organism: Achromobacter insolitus (Prokaryotes > Bacteria > Betaproteobacteria > Achromobacter)
Derived from the reference map by orthology, which does not show that the pathway is active here.
Class: Human Diseases > Drug resistance: antimicrobial

Interactions and regulation (reference wiring, genes placed by orthology):
* Colistin (INN)/Polymyxin B (INN) indirectly activates BUW96_05950 [parS]/BUW96_06500 [parS]/BUW96_12520 [parS].
* BUW96_05950 [parS]/BUW96_06500 [parS]/BUW96_12520 [parS] activates BUW96_06505 [parR] by phosphorylation.
* BUW96_06505 [parR] induces expression of BUW96_19175 [mexX] and BUW96_19180 [mexY].
* BUW96_19170 [mexZ] represses expression of BUW96_19175 [mexX] and BUW96_19180 [mexY].
* BUW96_10720 [ampC] inhibits beta-Lactam antibiotics.
* beta-Lactam antibiotics inhibits BUW96_02025 [mrcA]/BUW96_25030 [mrcA], BUW96_24080 [mrdA] and the complex of BUW96_03630 [acrB] group (BUW96_03630 [acrB], BUW96_22095 [acrB], BUW96_11105 [acrB], BUW96_19180 [mexY]) + BUW96_03625 [acrA] group (BUW96_03625 [acrA], BUW96_22100 [acrA], BUW96_11110 [acrA], BUW96_19175 [mexX]) + BUW96_28155 [tolC] group (BUW96_28155 [tolC], BUW96_03635 [oprM], BUW96_11100 [oprM], BUW96_19185 [oprM], BUW96_17010 [oprM]).
* beta-Lactam antibiotics indirectly activates BUW96_28050 [ampG].
* BUW96_28050 [ampG] indirectly activates BUW96_11085 [nagZ].

Genes:
* BUW96_28050: MFS transporter [K08218]
* BUW96_11085: beta-N-acetylhexosaminidase [K01207; EC 3.2.1.52]
* BUW96_10720: class C beta-lactamase [K01467; EC 3.5.2.6]
* BUW96_05950: two-component sensor histidine kinase [K18072; EC 2.7.13.3]
* BUW96_06500: two-component sensor histidine kinase [K18072; EC 2.7.13.3]
* BUW96_12520: two-component sensor histidine kinase [K18072; EC 2.7.13.3]
* BUW96_06505: DNA-binding response regulator [K18073]
* BUW96_19170: TetR family transcriptional regulator [K18129]
* BUW96_19175: MexX family efflux pump subunit [K18094]
* BUW96_19180: multidrug efflux RND transporter permease [K18095]
* BUW96_03625: efflux transporter periplasmic adaptor subunit [K03585]
* BUW96_22100: MexH family multidrug efflux RND transporter periplasmic adaptor subunit [K03585]
* BUW96_11110: MexE family multidrug efflux RND transporter periplasmic adaptor subunit [K03585]
* BUW96_03630: multidrug efflux RND transporter permease [K18138]
* BUW96_22095: multidrug transporter AcrB [K18138]
* BUW96_11105: multidrug efflux RND transporter permease subunit [K18138]
* BUW96_03635: multidrug transporter [K18139]
* BUW96_11100: multidrug transporter [K18139]
* BUW96_19185: multidrug transporter [K18139]
* BUW96_17010: RND transporter [K18139]
* BUW96_28155: hypothetical protein [K12340]
* BUW96_02025: penicillin-binding protein [K05366; EC 2.4.99.28, 3.4.16.4]
* BUW96_25030: penicillin-binding protein [K05366; EC 2.4.99.28, 3.4.16.4]
* BUW96_24080: penicillin-binding protein 2 [K05515; EC 3.4.16.4]
